# Slco4c1
Organism: Mus musculus (translated from human by orthology)
Identifier: Q8BGD4
Protein name: Solute carrier organic anion transporter family member 4C1

Regulation collected from pathway and interaction resources:
- Gata3 (Trans-acting T-cell-specific transcription factor GATA-3) induces transcription of Slco4c1 [ExTRI, PAZAR, TRRUST, DoRothEA confidence A; PMID 23874392]